3-deoxy-D-manno-octulosonate biosynthesis in Desulfobotulus alkaliphilus

Class: Carbohydrate biosynthesis. Proteins placed by automatic annotation (unreviewed entries).

Sub-pathway: 3-deoxy-D-manno-octulosonate from D-ribulose 5-phosphate
Step 2 of 3: 3-deoxy-8-phosphooctulonate synthase (EC 2.5.1.55). Genes: kdsA (LZ24_00092, A0A562S7C5)
  D-arabinose 5-phosphate + phosphoenolpyruvate + H2O = 3-deoxy-alpha-D-manno-2-octulosonate-8-phosphate + phosphate [RHEA:14053]
